Oxidative phosphorylation in Patulibacter medicamentivorans

Class: Energy metabolism. Proteins placed by automatic annotation (unreviewed entries).

Member: cytochrome-c oxidase (EC 7.1.1.9). Genes: PAI11_31360 (H0E8H5)
  4 Fe(II)-[cytochrome c] + O2 + 8 H(+)(in) = 4 Fe(III)-[cytochrome c] + 2 H2O + 4 H(+)(out) [RHEA:11436]
